Col14a1
Organism: Mus musculus (translated from human by orthology)
Evidence: text mining, prediction, high-throughput screens or automatic expansion of pathway diagrams; not curated as such by hand
Identifier: Q80X19
Protein name: Collagen alpha-1(XIV) chain

Text-mined or predicted regulation:
- Ar (Androgen receptor) regulates transcription of Col14a1 [HTRIdb, ReMap, DoRothEA confidence D; PMID 20610535]
- Transcription factors without a cited paper, each regulates transcription of Col14a1: Ahr, Arnt, Bmal1, Brf2, Cebpb, Erg, Esrra, Foxo1, Foxp1, Hif1a, Klf3, Meis1, Myod1, Ncoa3, Nfic, Nme2, Nr3c1, Nr4a1, Otx2, Pax8, Six2, Sox10 [ReMap, DoRothEA confidence D]; Cebpa, Esr1, Fos, Sox2 [PAZAR, ReMap, DoRothEA confidence B]; Ctcf, E2f1, Gata3, Hnf4a, Mitf, Runx1, Tal1, Tfap2c [PAZAR, DoRothEA confidence D]; Foxa1, Gata2 [HOCOMOCO, PAZAR, ReMap, DoRothEA confidence B]; Hoxb13 [JASPAR, ReMap, DoRothEA confidence C]; Runx2 [HOCOMOCO, ReMap, DoRothEA confidence C]; Spi1 [HOCOMOCO, JASPAR, PAZAR, DoRothEA confidence C]; Stat1 [JASPAR, PAZAR, DoRothEA confidence C]